Organism: Peptoclostridium litorale DSM 5388. Proteins placed by automatic annotation (unreviewed entries).

Member: tRNA-guanosine(34) preQ1 transglycosylase (EC 2.4.2.29). Genes: tgt (CLIT_5c00950, A0A069RH28)
  7-aminomethyl-7-carbaguanine + guanosine(34) in tRNA = 7-aminomethyl-7-carbaguanosine(34) in tRNA + guanine [RHEA:24104]
Member: S-adenosylmethionine:tRNA ribosyltransferase-isomerase (EC 2.4.99.17). Genes: queA (CLIT_5c00940, A0A069RPI9)
  7-aminomethyl-7-carbaguanosine(34) in tRNA + S-adenosyl-L-methionine = epoxyqueuosine(34) in tRNA + adenine + L-methionine + 2 H(+) [RHEA:32155]
Member: epoxyqueuosine reductase (EC 1.17.99.6). Genes: queH (CLIT_2c02100, A0A069RHY2)
  epoxyqueuosine(34) in tRNA + AH2 = queuosine(34) in tRNA + A + H2O [RHEA:32159]

Pathway: tRNA-queuosine biosynthesis (trna modification) in Peptoclostridium litorale DSM 5388.
